Peptidoglycan biosynthesis in Mycobacterium haemophilum

Class: Cell wall biogenesis. Proteins placed by automatic annotation (unreviewed entries).

Member: D-alanine--D-alanine ligase (EC 6.3.2.4). Genes: ddl (ABH38_00110, A0A0I9UR00)
  2 D-alanine + ATP = D-alanyl-D-alanine + ADP + phosphate + H(+) [RHEA:11224]
Member: UDP-N-acetylmuramate dehydrogenase (EC 1.3.1.98). Genes: murB (ABH38_05630, A0A0I9VEY6)
  UDP-N-acetyl-alpha-D-muramate + NADP(+) = UDP-N-acetyl-3-O-(1-carboxyvinyl)-alpha-D-glucosamine + NADPH + H(+) [RHEA:12248]
Member: glutamate racemase (EC 5.1.1.3). Genes: murI (ABH38_06540, A0A0I9UMJ3)
  L-glutamate = D-glutamate [RHEA:12813]
Member: UDP-N-acetylmuramoyl-L-alanine--D-glutamate ligase (EC 6.3.2.9). Genes: murD (ABH38_12770, A0A0I9V5A3)
  UDP-N-acetyl-alpha-D-muramoyl-L-alanine + D-glutamate + ATP = UDP-N-acetyl-alpha-D-muramoyl-L-alanyl-D-glutamate + ADP + phosphate + H(+) [RHEA:16429]
Member: UDP-N-acetylglucosamine 1-carboxyvinyltransferase (EC 2.5.1.7). Genes: murA (ABH38_06690, A0A0I9U6J8)
  phosphoenolpyruvate + UDP-N-acetyl-alpha-D-glucosamine = UDP-N-acetyl-3-O-(1-carboxyvinyl)-alpha-D-glucosamine + phosphate [RHEA:18681]
Member: UDP-N-acetylmuramate--L-alanine ligase (EC 6.3.2.8). Genes: murC (ABH38_12785, A0A0I9TQW4)
  UDP-N-acetyl-alpha-D-muramate + L-alanine + ATP = UDP-N-acetyl-alpha-D-muramoyl-L-alanine + ADP + phosphate + H(+) [RHEA:23372]
Member: UDP-N-acetylmuramoyl-L-alanyl-D-glutamate--2,6-diaminopimelate ligase (EC 6.3.2.13). Genes: murE (ABH38_12755, A0A0I9ZAR0)
  UDP-N-acetyl-alpha-D-muramoyl-L-alanyl-D-glutamate + meso-2,6-diaminopimelate + ATP = UDP-N-acetyl-alpha-D-muramoyl-L-alanyl-gamma-D-glutamyl-meso-2,6-diaminopimelate + ADP + phosphate + H(+) [RHEA:23676]
Member: peptidoglycan glycosyltransferase (EC 2.4.99.28). Genes: ABH38_15530 (A0A0I9U330), ABH38_12775 (A0A0I9UHI0)
  [GlcNAc-(1->4)-Mur2Ac(oyl-L-Ala-gamma-D-Glu-L-Lys-D-Ala-D-Ala)](n)-di-trans,octa-cis-undecaprenyl diphosphate + beta-D-GlcNAc-(1->4)-Mur2Ac(oyl-L-Ala-gamma-D-Glu-L-Lys-D-Ala-D-Ala)-di-trans,octa-cis-undecaprenyl diphosphate = [GlcNAc-(1->4)-Mur2Ac(oyl-L-Ala-gamma-D-Glu-L-Lys-D-Ala-D-Ala)](n+1)-di-trans,octa-cis-undecaprenyl diphosphate + di-trans,octa-cis-undecaprenyl diphosphate + H(+) [RHEA:23708]
Member: UDP-N-acetylmuramoyl-tripeptide--D-alanyl-D-alanine ligase (EC 6.3.2.10). Genes: murF (ABH38_12760, A0A0I9V4X9)
  D-alanyl-D-alanine + UDP-N-acetyl-alpha-D-muramoyl-L-alanyl-gamma-D-glutamyl-meso-2,6-diaminopimelate + ATP = UDP-N-acetyl-alpha-D-muramoyl-L-alanyl-gamma-D-glutamyl-meso-2,6-diaminopimeloyl-D-alanyl-D-alanine + ADP + phosphate + H(+) [RHEA:28374]
Member: phospho-N-acetylmuramoyl-pentapeptide-transferase (EC 2.7.8.13). Genes: mraY (ABH38_12765, A0A0I9XY01)
  UDP-N-acetyl-alpha-D-muramoyl-L-alanyl-gamma-D-glutamyl-meso-2,6-diaminopimeloyl-D-alanyl-D-alanine + di-trans,octa-cis-undecaprenyl phosphate = di-trans,octa-cis-undecaprenyl diphospho-N-acetyl-alpha-D-muramoyl-L-alanyl-D-glutamyl-meso-2,6-diaminopimeloyl-D-alanyl-D-alanine + UMP [RHEA:28386]
Member: undecaprenyldiphospho-muramoylpentapeptide beta-N-acetylglucosaminyltransferase (EC 2.4.1.227). Genes: murG (ABH38_12780, A0A0I9TQM4)
  di-trans,octa-cis-undecaprenyl diphospho-N-acetyl-alpha-D-muramoyl-L-alanyl-D-glutamyl-meso-2,6-diaminopimeloyl-D-alanyl-D-alanine + UDP-N-acetyl-alpha-D-glucosamine = di-trans,octa-cis-undecaprenyl diphospho-[N-acetyl-alpha-D-glucosaminyl-(1->4)]-N-acetyl-alpha-D-muramoyl-L-alanyl-D-glutamyl-meso-2,6-diaminopimeloyl-D-alanyl-D-alanine + UDP + H(+) [RHEA:31227]
Member: lipid II isoglutaminyl synthase (glutamine-hydrolyzing) (EC 6.3.5.13); glutaminase (EC 3.5.1.2). Genes: gatD (ABH38_17250, A0A0I9TCN1)
  beta-D-GlcNAc-(1->4)-Mur2Ac(oyl-L-Ala-gamma-D-Glu-L-Lys-D-Ala-D-Ala)-di-trans,octa-cis-undecaprenyl diphosphate + L-glutamine + ATP + H2O = beta-D-GlcNAc-(1->4)-Mur2Ac(oyl-L-Ala-D-isoglutaminyl-L-Lys-D-Ala-D-Ala)-di-trans,octa-cis-undecaprenyl diphosphate + L-glutamate + ADP + phosphate + H(+) [RHEA:57928]
  L-glutamine + H2O = L-glutamate + NH4(+) [RHEA:15889]
Member: lipid II isoglutaminyl synthase (glutamine-hydrolyzing) (EC 6.3.5.13). Genes: murT (ABH38_17255, A0A0I9U1F1)
  beta-D-GlcNAc-(1->4)-Mur2Ac(oyl-L-Ala-gamma-D-Glu-L-Lys-D-Ala-D-Ala)-di-trans,octa-cis-undecaprenyl diphosphate + L-glutamine + ATP + H2O = beta-D-GlcNAc-(1->4)-Mur2Ac(oyl-L-Ala-D-isoglutaminyl-L-Lys-D-Ala-D-Ala)-di-trans,octa-cis-undecaprenyl diphosphate + L-glutamate + ADP + phosphate + H(+) [RHEA:57928]
  beta-D-GlcNAc-(1->4)-Mur2Ac(oyl-L-Ala-gamma-D-O-P-Glu-L-Lys-D-Ala-D-Ala)-di-trans,octa-cis-undecaprenyl diphosphate + NH4(+) = beta-D-GlcNAc-(1->4)-Mur2Ac(oyl-L-Ala-D-isoglutaminyl-L-Lys-D-Ala-D-Ala)-di-trans,octa-cis-undecaprenyl diphosphate + phosphate + H(+) [RHEA:57932]
  beta-D-GlcNAc-(1->4)-Mur2Ac(oyl-L-Ala-gamma-D-Glu-L-Lys-D-Ala-D-Ala)-di-trans,octa-cis-undecaprenyl diphosphate + ATP = beta-D-GlcNAc-(1->4)-Mur2Ac(oyl-L-Ala-gamma-D-O-P-Glu-L-Lys-D-Ala-D-Ala)-di-trans,octa-cis-undecaprenyl diphosphate + ADP [RHEA:59488]
Other members. Genes: ABH38_08925 (A0A0I9U5Q0), ABH38_05625 (A0A0I9U732), ABH38_17520 (A0A0I9UYC5), ABH38_11265 (A0A0I9VFT8), ABH38_11730 (A0A0I9VG06)
